Organism: Colletotrichum chlorophyti. Proteins placed by automatic annotation (unreviewed entries).

Other members. Genes: CCHL11_06002 (A0A1Q8RWL3)

Pathway: S-adenosylmethioninamine biosynthesis (amine and polyamine biosynthesis) in Colletotrichum chlorophyti.
